Nitrogen metabolism - Acetilactobacillus jinshanensis
KEGG pathway lji00910
Organism: Acetilactobacillus jinshanensis (Prokaryotes > Bacteria > Bacilli > Acetilactobacillus)
Genes are placed on KEGG's reference pathway by orthology. The organism may not use every step.
Class: Metabolism > Energy metabolism

Reactions:
* Carbamoyl phosphate => Carbamate. ATP + Carbamate <=> ADP + Carbamoyl phosphate (R01395, EC 2.7.2.2). Catalysed by carbamate kinase: arcC (ELX58_02745).
* Ammonia => L-Glutamine. ATP + L-Glutamate + Ammonia <=> ADP + Orthophosphate + L-Glutamine (R00253, EC 6.3.1.2). Catalysed by glutamine synthetase: glnA (ELX58_03895), glnA (ELX58_05765).
